MapMan bin: Cell wall organisation > hemicellulose > xylan > modification and degradation > O-acetyltransferase (RWA)
Species: Miscanthus sinensis
Database: MapMan bin assignment (PLAZA 5.0)
Identifier: 21.2.2.2.1
Parent bin: Cell wall organisation > hemicellulose > xylan > modification and degradation

Genes assigned to this bin (5):
- Misin01G374500
- Misin02G364400
- Misin12G019900
- Misin16G249200
- Misin17G257000
